Organism: Secale cereale
Source: MapMan bin assignment (PLAZA 5.0)

Genes assigned to this bin (2):
- GWHGASIY030814
- GWHGASIY020988

MapMan bin: Lipid metabolism > glycerolipid biosynthesis > phosphatidylethanolamine > CDP-ethanolamine pathway > aminoalcohol phosphotransferase
Identifier: 5.2.4.1.4
Parent bin: Lipid metabolism > glycerolipid biosynthesis > phosphatidylethanolamine > CDP-ethanolamine pathway
